One subsystem of EMBL GEMs Izhakiella capsodis N6PO6, a genome-scale metabolic model of Izhakiella capsodis N6PO6: 3 reactions and 6 genes.
The model file names no subsystems; reactions are grouped by the subsystem or pathway that their identifiers have in BiGG, VMH, KEGG or MetaCyc, so a group may be only a fragment of its pathway.

- H+ [periplasm] + 3 Hydroxyphenylacetic acid [periplasm] → H+ [cytosol] + 3 Hydroxyphenylacetic acid [cytosol]. HPA permease, encoded by WP_092878442.1.
- H+ + NADH + O2 + 3 Hydroxyphenylacetic acid → H2O + NAD+ + 3-4-Dihydroxyphenylacetate in the cytosol. HPA monooxygenase (EC 1.14.14.9), no gene assigned.
- Phenylacetic acid [extracellular space] ⇌ Phenylacetic acid [periplasm]. Phenylacetic acid transport via outer membrane porin, encoded by WP_092873998.1 or WP_092875096.1 or WP_092875177.1 or WP_092877480.1 or WP_092877951.1.

Genes: WP_092878442.1, WP_092873998.1, WP_092875096.1, WP_092875177.1, WP_092877480.1, WP_092877951.1

Subsystem: Aromatic Acid Breakdown